Pyruvate metabolism in Staphylococcus simiae CCM 7213
Subsystem of EMBL GEMs Staphylococcus simiae CCM 7213, a genome-scale metabolic model of Staphylococcus simiae CCM 7213. It holds 10 reactions and 10 genes.
The model file names no subsystems; reactions are grouped by the subsystem or pathway that their identifiers have in BiGG, VMH, KEGG or MetaCyc, so a group may be only a fragment of its pathway.

reaction | equation | compartment | EC | gene rule | PMID
Acetate kinase | Acetate + ATP ⇌ Acetyl phosphate + ADP | cytosol | 2.7.2.15 | WP_002462093.1 | -
Phosphotransacetylase | Acetyl-CoA + Phosphate ⇌ Acetyl phosphate + CoA | cytosol | 2.3.1.8 | WP_002462283.1 | -
Acetyl-CoA synthetase | Acetate + ATP + CoA → Acetyl-CoA + AMP + Diphosphate | cytosol | 6.2.1.1 | WP_002461867.1 and WP_002464654.1 | -
Acetaldehyde dehydrogenase (acetylating) | Acetaldehyde + CoA + NAD+ ⇌ Acetyl-CoA + H+ + NADH | cytosol | 1.2.1.10 | WP_002464408.1 | -
D-Lactaldehyde NAD+ oxidoreductase (glutathione-formylating) | Reduced glutathione + D-Lactaldehyde + NAD+ ⇌ H+ + (R)-S-Lactoylglutathione + NADH | cytosol | - | - | -
D-lactate dehydrogenase | D-Lactate + NAD+ ⇌ H+ + NADH + Pyruvate | cytosol | 1.1.1.28 | WP_002462499.1 or WP_002463371.1 | -
Pyruvate formate lyase | CoA + Pyruvate → Acetyl-CoA + Formate | cytosol | 2.3.1.54 | WP_002463817.1 | -
Pyruvate Oxidase (2) | H+ + H2O + 1.5 O2 + Phosphate + Pyruvate → Acetyl phosphate + CO2 + 2 Hydrogen peroxide | cytosol | - | WP_002461883.1 | -
Alcohol dehydrogenase  reverse rxn  acetaldehyde   ethanol | Acetaldehyde + H+ + NADH → Ethanol + NAD+ | cytosol | 1.1.1.71 | WP_002464760.1 | -
Alcohol dehydrogenase (ethanol) | Ethanol + NAD+ ⇌ Acetaldehyde + H+ + NADH | cytosol | 1.1.1.71 | WP_002464760.1 | -

Genes: WP_002464408.1, WP_002462093.1, WP_002461867.1, WP_002464654.1, WP_002464760.1, WP_002462499.1, WP_002463371.1, WP_002463817.1, WP_002461883.1, WP_002462283.1